Organism: Micromonospora lupini str. Lupac 08. Proteins placed by automatic annotation (unreviewed entries).

Sub-pathway: N-formimidoyl-L-glutamate from L-histidine
Step 1 of 3: histidine ammonia-lyase (EC 4.3.1.3). Genes: hutH (MILUP08_41254, I0KXP3)
  L-histidine = trans-urocanate + NH4(+) [RHEA:21232]
Step 2 of 3: urocanate hydratase (EC 4.2.1.49). Genes: hutU (MILUP08_41258, I0KXP7)
  4-imidazolone-5-propanoate = trans-urocanate + H2O [RHEA:13101]
Step 3 of 3: imidazolonepropionase (EC 3.5.2.7). Genes: hutI (MILUP08_41255, I0KXP4)
  4-imidazolone-5-propanoate + H2O = N-formimidoyl-L-glutamate [RHEA:23660]

Pathway: L-histidine degradation into L-glutamate (amino-acid degradation) in Micromonospora lupini str. Lupac 08.
